One subsystem of EMBL GEMs Nitrospina gracilis 3 211, a genome-scale metabolic model of Nitrospina gracilis 3 211: 9 reactions and 8 genes.
The model file names no subsystems; reactions are grouped by the subsystem or pathway that their identifiers have in BiGG, VMH, KEGG or MetaCyc, so a group may be only a fragment of its pathway.

- Agmatine + H2O → H+ + Ammonium + N-Carbamoylputrescine in the cytosol. Agmatine deaminase (EC 3.5.3.12), encoded by WP_005010170.1.
- 2 H+ + 2 H2O + N-Carbamoylputrescine → Bicarbonate + Ammonium + Putrescine in the cytosol. N-carbamoylputrescine amidohydrolase, encoded by WP_005010173.1.
- Cyanate + 3 H+ + Bicarbonate → 2 CO2 + Ammonium in the cytosol. Cyanate aminohydrolase (EC 4.2.1.104), encoded by WP_005007129.1.
- ATP + CO2 + Ammonium ⇌ ADP + Carbamoyl phosphate + 2 H+ in the cytosol. Carbamate kinase (EC 2.7.2.2), encoded by WP_005009312.1.
- CO2 + 5,10-Methylenetetrahydrofolate + Nicotinamide adenine dinucleotide - reduced + Ammonium → Glycine + Nicotinamide adenine dinucleotide + 5,6,7,8-Tetrahydrofolate in the cytosol. GLYCL 2 (EC 2.1.2.10), encoded by WP_005007023.1 or WP_005009272.1.
- CO2 + H2O ⇌ Carbonic acid in the cytosol. Carboxylic acid dissociation, encoded by WP_005008988.1.
- 8 H+ + Nitrite + 6 Reduced ferredoxin → 2 H2O + Ammonium + 6 Oxidized ferredoxin in the cytosol. Ferredoxin-Nitrite Reductase (EC 1.7.7.1), encoded by WP_005006448.1.
- 3 Ubiquinol-8 [cytosol] + 2 H+ [periplasm] + Nitrite [periplasm] → 3 Ubiquinone-8 [cytosol] + 2 H2O [periplasm] + Ammonium [periplasm]. Nitrite Reductase (Ubiquinole-8, periplasm), no gene assigned.
- 3 Menaquinol 8 [cytosol] + 2 H+ [periplasm] + Nitrite [periplasm] → 3 Menaquinone 8 [cytosol] + 2 H2O [periplasm] + Ammonium [periplasm]. Nitrite Reductase (Menaquinole-8, periplasm), no gene assigned.

Subsystem: Nitrogen metabolism